Pathway: Glutamatergic synapse - Microcebus murinus (gray mouse lemur)
KEGG pathway mmur04724
Organism: Microcebus murinus (gray mouse lemur) (Eukaryotes > Animals > Mammals > Primates)
Projected from a reference pathway through KEGG orthologs, so not all of it need apply to this organism.
Class: Organismal Systems > Nervous system

[Interactions and regulation (reference wiring, genes placed by orthology)]
  Key: -> activation, -| inhibition, => induced expression, =| repressed expression, --- binding, -+- dissociation, ..> indirect effect, -/- lost interaction, ... state change.
  GRM7 -> GNAI3 group (GNAI3, GNAI2, GNAI1, GNAO1, GNB1, GNB2, GNB3, GNB4, GNB5, GNG2, GNG3, GNG4, GNG5, GNG7, GNG8, GNG10, GNG12, GNG14, GNG13, GNGT1, GNGT2)
  GNAI3 group -> KCNJ3
  GNAI3 group -| ADCY1 group (ADCY1, ADCY2, ADCY3, ADCY4, ADCY5, ADCY6, ADCY7, ADCY8, ADCY9); CACNA1A
  ADCY1 group -> 3',5'-Cyclic AMP
  3',5'-Cyclic AMP -> PRKACB/PRKACA
  KCNJ3 -| CACNA1A
  LZTS3 --- SHANK1/SHANK2/SHANK3
  SHANK1/SHANK2/SHANK3 --- HOMER3 group (HOMER3, HOMER2, HOMER1, 105855010 [HOMER])
  HOMER3 group --- HOMER3 group
  HOMER3 group --- GRM1/GRM5
  GRM1/GRM5 -> GRIN1 group (GRIN1, GRIN2A, GRIN2B, GRIN2C, GRIN2D, GRIN3A, GRIN3B); TRPC1; GNAQ; GNAS/105874520 [GNAS]
  GRM1/GRM5 --- HOMER3 group
  GRM1/GRM5 --- NCDN
  GRIN1 group --- DLG4
  DLG4 --- DLGAP1
  DLGAP1 --- SHANK1/SHANK2/SHANK3
  GNAS/105874520 [GNAS] -> ADCY1 group
  ADCY1 group -> L-Glutamine
  L-Glutamine -> PRKACB/PRKACA
  GNAQ -> PLCB1 group (PLCB1, PLCB2, PLCB3, PLCB4)
  PLCB1 group -> D-myo-Inositol 1,4,5-trisphosphate; Diacylglycerol
  Diacylglycerol -> PRKCA/PRKCB/PRKCG
  PRKCA/PRKCB/PRKCG -> PLA2G4A group (PLA2G4A, PLA2G4B, PLA2G4E, PLA2G4F, PLA2G4D); PLD1/PLD2; MAPK6/MAPK3/MAPK1
  D-myo-Inositol 1,4,5-trisphosphate -> ITPR1/ITPR2/ITPR3
  HOMER3 group --- ITPR1/ITPR2/ITPR3
  PPP3CC group (PPP3CC, PPP3CA, PPP3CB, PPP3R1, PPP3R2) -> GRM1/GRM5
  L-Glutamate -> GRM5; GRM3; GRM4/GRM8; GRM2/GRM3; GRIK1 group (GRIK1, GRIK2, GRIK3, GRIK4, GRIK5); GRIA1 group (GRIA1, GRIA2, GRIA3, GRIA4); GRIN1 group; GRM1/GRM5; GRM4/GRM6; GRM7/GRM8
  GRM2/GRM3 -> GNAI3 group; GRK3/GRK2
  GRM4/GRM8 -> GNAI3 group
  GRM2/GRM3 -> GNAI2 group (GNAI3, GNAI2, GNAI1, GNAO1)
  GNAI2 group -| ADCY1 group
  GRM7/GRM8 -> GNAI2 group
  GRM4/GRM6 -> GNAI2 group
  Calcium cation -> PRKCA/PRKCB/PRKCG

[Genes]
  GRK3 (105866915): beta-adrenergic receptor kinase 2 isoform X1 [K00910; EC 2.7.11.15]
  GRK2 (105867521): beta-adrenergic receptor kinase 1 isoform X1 [K00910; EC 2.7.11.15]
  PLD1 (105855425): phospholipase D1 isoform X1 [K01115; EC 3.1.4.4]
  PLD2 (105879268): phospholipase D2 isoform X1 [K01115; EC 3.1.4.4]
  GLS2 (105865452): glutaminase liver isoform, mitochondrial isoform X1 [K01425; EC 3.5.1.2]
  105873883: glutaminase [K01425; EC 3.5.1.2]
  GLS (105877907): glutaminase kidney isoform, mitochondrial isoform X1 [K01425; EC 3.5.1.2]
  GLUL (105854947): glutamine synthetase [K01915; EC 6.3.1.2]
  PRKCA (105861618): protein kinase C alpha type isoform X1 [K02677; EC 2.7.11.13]
  CACNA1A (105885431): LOW QUALITY PROTEIN: voltage-dependent P/Q-type calcium channel subunit alpha-1A [K04344]
  PRKACB (105861780): cAMP-dependent protein kinase catalytic subunit beta isoform X2 [K04345; EC 2.7.11.11]
  PRKACA (105867963): cAMP-dependent protein kinase catalytic subunit alpha isoform X1 [K04345; EC 2.7.11.11]
  GNG12 (105872857): guanine nucleotide-binding protein G(I)/G(S)/G(O) subunit gamma-12 [K04347]
  GNG14 (105885526): guanine nucleotide-binding protein G(I)/G(S)/G(O) subunit gamma-12 [K04347]
  PPP3CC (105857150): serine/threonine-protein phosphatase 2B catalytic subunit gamma isoform isoform X1 [K04348; EC 3.1.3.16]
  PPP3CA (105863295): serine/threonine-protein phosphatase 2B catalytic subunit alpha isoform isoform X1 [K04348; EC 3.1.3.16]
  PPP3CB (105868798): serine/threonine-protein phosphatase 2B catalytic subunit beta isoform isoform X1 [K04348; EC 3.1.3.16]
  MAPK6 (105870697): mitogen-activated protein kinase 1/3 [K04371; EC 2.7.11.24]
  MAPK3 (105871124): mitogen-activated protein kinase 3 [K04371; EC 2.7.11.24]
  MAPK1 (105877796): mitogen-activated protein kinase 1 [K04371; EC 2.7.11.24]
  GNAO1 (105866545): guanine nucleotide-binding protein G(o) subunit alpha isoform X1 [K04534]
  GNB1 (105877661): guanine nucleotide-binding protein G(I)/G(S)/G(T) subunit beta-1 [K04536]
  GNB2 (105868427): guanine nucleotide-binding protein G(I)/G(S)/G(T) subunit beta-2 isoform X1 [K04537]
  GNB4 (105855818): guanine nucleotide-binding protein subunit beta-4 [K04538]
  GNB5 (105870695): guanine nucleotide-binding protein subunit beta-5 [K04539]
  GNG3 (105878586): guanine nucleotide-binding protein G(I)/G(S)/G(O) subunit gamma-3 [K04540]
  GNG4 (105856485): guanine nucleotide-binding protein G(I)/G(S)/G(O) subunit gamma-4 [K04541]
  GNG5 (105861782): guanine nucleotide-binding protein G(I)/G(S)/G(O) subunit gamma-5 [K04542]
  GNG7 (105873983): guanine nucleotide-binding protein G(I)/G(S)/G(O) subunit gamma-7 [K04543]
  GNG8 (109729970): guanine nucleotide-binding protein G(I)/G(S)/G(O) subunit gamma-8 [K04544]
  GNG10 (109731176): guanine nucleotide-binding protein G(I)/G(S)/G(O) subunit gamma-10 [K04545]
  GNG13 (109729570): guanine nucleotide-binding protein G(I)/G(S)/G(O) subunit gamma-13 [K04547]
  GNGT1 (105867248): guanine nucleotide-binding protein G(T) subunit gamma-T1 [K04548]
  GNGT2 (109729475): guanine nucleotide-binding protein G(I)/G(S)/G(O) subunit gamma-T2 [K04549]
  GRM1 (105864337): metabotropic glutamate receptor 1 [K04603]
  GRM5 (105860421): metabotropic glutamate receptor 5 isoform X1 [K04604]
  GRM2 (105875025): metabotropic glutamate receptor 2 isoform X1 [K04605]
  GRM3 (105879357): metabotropic glutamate receptor 3 isoform X1 [K04606]
  GRM4 (105861416): metabotropic glutamate receptor 4 isoform X1 [K04607]
  GRM6 (105885212): metabotropic glutamate receptor 6 isoform X1 [K04608]
  GRM7 (105869387): metabotropic glutamate receptor 7 isoform X3 [K04609]
  GRM8 (105884824): metabotropic glutamate receptor 8 isoform X1 [K04610]
  GNAI3 (105864008): guanine nucleotide-binding protein G(k) subunit alpha [K04630]
  GNAI2 (105874990): guanine nucleotide-binding protein G(i) subunit alpha-2 [K04630]
  GNAI1 (105879338): guanine nucleotide-binding protein G(i) subunit alpha-1 [K04630]
  GNAS (105874518): guanine nucleotide-binding protein G(s) subunit alpha [K04632]
  105874520: guanine nucleotide-binding protein G(s) subunit alpha [K04632]
  GNAQ (105868697): guanine nucleotide-binding protein G(q) subunit alpha [K04634]
  CACNA1C (105861596): voltage-dependent L-type calcium channel subunit alpha-1C isoform X1 [K04850]
  CACNA1D (105875072): voltage-dependent L-type calcium channel subunit alpha-1D isoform X1 [K04851]
  ITPR1 (105869384): LOW QUALITY PROTEIN: inositol 1,4,5-trisphosphate receptor type 1 [K04958]
  ITPR2 (105857276): inositol 1,4,5-trisphosphate receptor type 2 isoform X1 [K04959]
  ITPR3 (105861402): inositol 1,4,5-trisphosphate receptor type 3 [K04960]
  TRPC1 (105870064): short transient receptor potential channel 1 isoform X1 [K04964]
  KCNJ3 (105859138): G protein-activated inward rectifier potassium channel 1 isoform X1 [K04997]
  GRIA1 (105864722): glutamate receptor 1 isoform X1 [K05197]
  GRIA2 (105881765): glutamate receptor 2 isoform X1 [K05198]
  GRIA3 (105860711): glutamate receptor 3 isoform X1 [K05199]
  GRIA4 (105862465): glutamate receptor 4 isoform X1 [K05200]
  GRIK1 (105880132): glutamate receptor ionotropic, kainate 1 isoform X1 [K05201]
  GRIK2 (105856867): glutamate receptor ionotropic, kainate 2 [K05202]
  GRIK3 (105879579): glutamate receptor ionotropic, kainate 3 isoform X1 [K05203]
  GRIK4 (105875994): glutamate receptor ionotropic, kainate 4 isoform X1 [K05204]
  GRIK5 (105867997): glutamate receptor ionotropic, kainate 5 isoform X3 [K05205]
  GRIN1 (105882219): glutamate receptor ionotropic, NMDA 1 [K05208]
  GRIN2A (105882598): glutamate receptor ionotropic, NMDA 2A isoform X1 [K05209]
  GRIN2B (105876685): glutamate receptor ionotropic, NMDA 2B [K05210]
  GRIN2C (105878912): glutamate receptor ionotropic, NMDA 2C [K05211]
  GRIN2D (105865636): glutamate receptor ionotropic, NMDA 2D isoform X1 [K05212]
  GRIN3A (105873750): glutamate receptor ionotropic, NMDA 3A [K05213]
  GRIN3B (105860786): glutamate receptor ionotropic, NMDA 3B [K05214]
  SLC1A1 (105856181): solute carrier family 1 (neuronal/epithelial high affinity glutamate transporter), member 1 [K05612]
  SLC1A2 (105866199): solute carrier family 1 (glial high affinity glutamate transporter), member 2 [K05613]
  SLC1A3 (105855461): solute carrier family 1 (glial high affinity glutamate transporter), member 3 [K05614]
  SLC1A6 (105867972): solute carrier family 1 (high affinity glutamate/aspartate transporter), member 6 [K05617]
  SLC1A7 (105877578): solute carrier family 1 (glutamate transporter), member 7 [K05618]
  PLCB1 (105861219): 1-phosphatidylinositol 4,5-bisphosphate phosphodiesterase beta-1 [K05858; EC 3.1.4.11]
  PLCB2 (105872433): 1-phosphatidylinositol 4,5-bisphosphate phosphodiesterase beta-2 isoform X1 [K05858; EC 3.1.4.11]
  PLCB3 (105878468): 1-phosphatidylinositol 4,5-bisphosphate phosphodiesterase beta-3 [K05858; EC 3.1.4.11]
  PLCB4 (105880040): 1-phosphatidylinositol 4,5-bisphosphate phosphodiesterase beta-4 [K05858; EC 3.1.4.11]
  PPP3R1 (105863245): calcineurin subunit B type 1 isoform X1 [K06268]
  PPP3R2 (105873751): calcineurin subunit B type 2 [K06268]
  GNB3 (105869000): guanine nucleotide-binding protein G(I)/G(S)/G(T) subunit beta-3 isoform X2 [K07825]
  GNG2 (105867677): guanine nucleotide-binding protein G(I)/G(S)/G(O) subunit gamma-2 [K07826]
  ADCY1 (105870668): LOW QUALITY PROTEIN: adenylate cyclase type 1 [K08041; EC 4.6.1.1]
  ADCY2 (105859934): adenylate cyclase type 2 [K08042; EC 4.6.1.1]
  ADCY3 (105884349): adenylate cyclase type 3 [K08043; EC 4.6.1.1]
  ADCY4 (105866617): adenylate cyclase type 4 isoform X1 [K08044; EC 4.6.1.1]
  ADCY5 (105879870): LOW QUALITY PROTEIN: adenylate cyclase type 5 [K08045; EC 4.6.1.1]
  ADCY6 (105867497): adenylate cyclase type 6 isoform X1 [K08046; EC 4.6.1.1]
  ADCY7 (105884745): adenylate cyclase type 7 isoform X1 [K08047; EC 4.6.1.1]
  ADCY8 (105882731): adenylate cyclase type 8 isoform X1 [K08048; EC 4.6.1.1]
  ADCY9 (105859653): adenylate cyclase type 9 isoform X2 [K08049; EC 4.6.1.1]
  DLG4 (105877910): disks large homolog 4 isoform X1 [K11828]
  SLC17A6 (105854913): MFS transporter, ACS family, solute carrier family 17 (sodium-dependent inorganic phosphate cotransporter), member 6/7/8 [K12302]
  SLC17A7 (105865607): MFS transporter, ACS family, solute carrier family 17 (sodium-dependent inorganic phosphate cotransporter), member 6/7/8 [K12302]
  SLC17A8 (105883952): MFS transporter, ACS family, solute carrier family 17 (sodium-dependent inorganic phosphate cotransporter), member 6/7/8 [K12302]
  SLC38A3 (105874988): sodium-coupled neutral amino acid transporter 3 [K13576]
  SLC38A2 (105863252): solute carrier family 38 (sodium-coupled neutral amino acid transporter), member 2 [K14207]
  SLC38A1 (105862938): solute carrier family 38 (sodium-coupled neutral amino acid transporter), member 1 [K14990]
  DLGAP1 (105860877): discs, large-associated protein 1 [K15008]
  SHANK1 (105865532): SH3 and multiple ankyrin repeat domains protein [K15009]
  SHANK2 (105867436): SH3 and multiple ankyrin repeat domains protein [K15009]
  SHANK3 (105884985): SH3 and multiple ankyrin repeat domains protein [K15009]
  HOMER3 (105854971): homer [K15010]
  105855010: homer [K15010]
  HOMER2 (105870568): homer [K15010]
  HOMER1 (105872625): homer [K15010]
  PLA2G4A (105855508): cytosolic phospholipase A2 [K16342; EC 3.1.1.4]
  PLA2G4B (105872489): cytosolic phospholipase A2 beta [K16342; EC 3.1.1.4]
  PLA2G4E (105872491): cytosolic phospholipase A2 epsilon isoform X1 [K16342; EC 3.1.1.4]
  PLA2G4F (105872495): cytosolic phospholipase A2 zeta [K16342; EC 3.1.1.4]
  PLA2G4D (105872576): cytosolic phospholipase A2 delta [K16342; EC 3.1.1.4]
  PRKCB (105879718): protein kinase C beta type isoform X1 [K19662; EC 2.7.11.13]
  PRKCG (105874723): protein kinase C gamma type [K19663; EC 2.7.11.13]
  LZTS3 (105865876): leucine zipper putative tumor suppressor 3 [K26472]
  NCDN (105871759): neurochondrin [K27819]
